S-adenosylmethioninamine biosynthesis in Pseudoxanthomonas suwonensis 11-1

Class: Amine and polyamine biosynthesis. Proteins placed by automatic annotation (unreviewed entries).

Sub-pathway: S-adenosylmethioninamine from S-adenosyl-L-methionine
Step 1 of 1: adenosylmethionine decarboxylase (EC 4.1.1.50). Genes: speD (Psesu_0328, E6WQ11)
  S-adenosyl-L-methionine + H(+) = S-adenosyl 3-(methylsulfanyl)propylamine + CO2 [RHEA:15981]
